L-methionine biosynthesis via de novo pathway in Brevundimonas bullata

Class: Amino-acid biosynthesis. Proteins placed by automatic annotation (unreviewed entries).

Sub-pathway: L-homoserine from L-aspartate
Step 1 of 3: aspartate kinase (EC 2.7.2.4). Genes: HNP32_000486 (A0A7W7N309)
  L-aspartate + ATP = 4-phospho-L-aspartate + ADP [RHEA:23776]
Step 2 of 3: aspartate-semialdehyde dehydrogenase (EC 1.2.1.11). Genes: asd (HNP32_000640, A0A7W7IM69)
  L-aspartate 4-semialdehyde + phosphate + NADP(+) = 4-phospho-L-aspartate + NADPH + H(+) [RHEA:24284]

Sub-pathway: L-methionine from L-homocysteine (MetH route)
Step 1 of 1: methionine synthase (EC 2.1.1.13). Genes: HNP32_000958 (A0A7W7IMS6)
  (6S)-5-methyl-5,6,7,8-tetrahydrofolate + L-homocysteine = (6S)-5,6,7,8-tetrahydrofolate + L-methionine [RHEA:11172]

Not placed at a step:
Other members. Genes: HNP32_002761 (A0A7W7N591)
